A KEGG organism pathway
Organism: Lysobacter helvus (Prokaryotes > Bacteria > other Gammaproteobacteria > Lysobacter)
The steps and any description are KEGG's general ones. This genome's genes are matched to them by orthology.

Reactions:
- trans-Cinnamate => cis-3-(3-Carboxyethenyl)-3,5-cyclohexadiene-1,2-diol. trans-Cinnamate + Oxygen + NADH + H+ <=> cis-3-(3-Carboxyethenyl)-3,5-cyclohexadiene-1,2-diol + NAD+ (R06783, EC 1.14.12.19). Catalysed by 3-phenylpropionate/trans-cinnamate dioxygenase ferredoxin component: bedB (LYSHEL_18840).
- Phenylpropanoate => cis-3-(Carboxy-ethyl)-3,5-cyclo-hexadiene-1,2-diol. Phenylpropanoate + Oxygen + NADH + H+ <=> cis-3-(Carboxy-ethyl)-3,5-cyclo-hexadiene-1,2-diol + NAD+ (R06782, EC 1.14.12.19). Catalysed by 3-phenylpropionate/trans-cinnamate dioxygenase ferredoxin component: bedB.
- Phenylpyruvate <=> L-Phenylalanine. L-Phenylalanine + 2-Oxoglutarate <=> Phenylpyruvate + L-Glutamate (R00694, EC 2.6.1.1, 2.6.1.9). Catalysed by aspartate aminotransferase: LYSHEL_04670; histidinol-phosphate aminotransferase: hisC (LYSHEL_01070), hisC2 (LYSHEL_27490).
- D-Phenylalanine => Phenylpyruvate. D-Phenylalanine + H2O + Quinone <=> Phenylpyruvate + Ammonia + Hydroquinone (R01374, EC 1.4.5.1). Catalysed by D-amino-acid dehydrogenase: dadA (LYSHEL_03820).
- Phenylpyruvate => 2-Hydroxyphenylacetate. Phenylpyruvate + Oxygen <=> 2-Hydroxyphenylacetate + CO2 (R01372, EC 1.13.11.27). Catalysed by 4-hydroxyphenylpyruvate dioxygenase: LYSHEL_09260.
- 2-Phenylacetamide => Phenylacetic acid. 2-Phenylacetamide + H2O <=> Phenylacetic acid + Ammonia (R02540, EC 3.5.1.4). Catalysed by amidase: gatAX (LYSHEL_04740).
- L-Phenylalanine => L-Tyrosine. Tetrahydrobiopterin + L-Phenylalanine + Oxygen <=> Dihydrobiopterin + L-Tyrosine + H2O (R01795, EC 1.14.16.1). Catalysed by phenylalanine-4-hydroxylase: phhA (LYSHEL_12800).

Name of this pathway: Phenylalanine metabolism - Lysobacter helvus
KEGG pathway lhx00360
Class: Metabolism > Amino acid metabolism
